Purine nucleoside salvage in Tepidanaerobacter syntrophicus

Class: Purine metabolism. Proteins placed by automatic annotation (unreviewed entries).

Member: purine-nucleoside phosphorylase (EC 2.4.2.1). Genes: TSYNT_5254 (A0A0U9HE67)
  a purine D-ribonucleoside + phosphate = a purine nucleobase + alpha-D-ribose 1-phosphate [RHEA:19805]
Member: purine-nucleoside phosphorylase (EC 2.4.2.1). Genes: TSYNT_7153 (A0A0U9HM28)
  a purine 2'-deoxy-D-ribonucleoside + phosphate = a purine nucleobase + 2-deoxy-alpha-D-ribose 1-phosphate [RHEA:36431]
